Organism: Chlamydomonas reinhardtii
Source: MapMan bin assignment (MapMan 3, JGI v5.5)

Cyclic electron flow-chlororespiration (1):
CHLRE_12g497300v5

MapMan bin: minor CHO metabolism > sugar alcohols;PS > lightreaction
Parent bin: minor CHO metabolism > sugar alcohols;PS
Child terms with annotated genes: minor CHO metabolism > sugar alcohols;PS > lightreaction > cyclic electron flow-chlororespiration (1)
